Organism: Pseudomonas fulva 12-X. Proteins placed by automatic annotation (unreviewed entries).

Sub-pathway: phosphatidylethanolamine from CDP-diacylglycerol
Step 2 of 2: phosphatidylserine decarboxylase (EC 4.1.1.65). Genes: psd (Psefu_4120, F6AJY3)
  a 1,2-diacyl-sn-glycero-3-phospho-L-serine + H(+) = a 1,2-diacyl-sn-glycero-3-phosphoethanolamine + CO2 [RHEA:20828]

Pathway: phosphatidylethanolamine biosynthesis (phospholipid metabolism) in Pseudomonas fulva 12-X.
